Organism: Polytolypa hystricis UAMH7299. Proteins placed by automatic annotation (unreviewed entries).

Member: gluconokinase (EC 2.7.1.12). Genes: AJ80_05271 (A0A2B7Y5S2)
  D-gluconate + ATP = 6-phospho-D-gluconate + ADP + H(+) [RHEA:19433]

Pathway: D-gluconate degradation (carbohydrate acid metabolism) in Polytolypa hystricis UAMH7299.
